Organism: Caenorhabditis elegans

Inferred computationally, by protein orthology, from the curated human pathway; names of forms and residue numbers follow that pathway's proteins.

Steps:

1. Autophosphorylation of LYN kinase
Inputs: ATP [cytosol] + LYN (src-1) [plasma membrane]
Outputs: ADP [cytosol] + p-Y397-LYN (src-1) [plasma membrane]
Enzyme or catalyst: LYN (src-1) [plasma membrane], protein tyrosine kinase activity (EC 2.7.10.2)
Where:
  p-Y397-LYN (src-1): with O4'-phospho-L-tyrosine at 397
References, PMID: 9477973

Genes (sub-pathways included) (23): B0563.7, C49C3.10, T09B4.4, W04B5.5, Y51B9A.9, cal-1, cal-2, cal-3, cal-4, cnb-1, fos-1, heri-1, jnk-1, kgb-1, kgb-2, mkk-4, mpk-1, pat-10, src-1, tax-6, tnc-2, tpa-1, zip-11

These steps make up the pathway: Fc epsilon receptor (FCERI) signaling
Reactome R-CEL-2454202; GO: Fc-epsilon receptor signaling pathway (GO:0038095)

Part of: Innate Immune System
Child pathways:
- FCERI mediated Ca+2 mobilization
- FCERI mediated MAPK activation
- Role of LAT2/NTAL/LAB on calcium mobilization
- FCERI mediated NF-kB activation

References, PMID: 14630197, 22112783, 9354811, 15099567, 21799019, 11449275